Pathway: Biotin metabolism - Lactiplantibacillus pentosus
KEGG pathway lpg00780
Organism: Lactiplantibacillus pentosus (Prokaryotes > Bacteria > Bacilli > Lactiplantibacillus)
Derived from the reference map by orthology, which does not show that the pathway is active here.
Class: Metabolism > Metabolism of cofactors and vitamins

Pimeloyl-ACP biosynthesis, BioC-BioH pathway, malonyl-ACP => pimeloyl-ACP (module M00572, partly present)
(1) Malonyl-[acyl-carrier protein] => Malonyl-[acp] methyl ester. Reaction R09543. No gene is listed for this step.
(2) Malonyl-[acp] methyl ester => 3-Ketoglutaryl-[acp] methyl ester. Malonyl-[acp] methyl ester + Malonyl-[acyl-carrier protein] <=> 3-Ketoglutaryl-[acp] methyl ester + CO2 + Acyl-carrier protein (R10115, EC 2.3.1.179). Catalysed by 3-oxoacyl-[acyl-carrier-protein] synthase II: BB562_09110.
(3) 3-Ketoglutaryl-[acp] methyl ester => 3-Hydroxyglutaryl-[acp] methyl ester. 3-Ketoglutaryl-[acp] methyl ester + NADPH + H+ <=> 3-Hydroxyglutaryl-[acp] methyl ester + NADP+ (R10116, EC 1.1.1.100). Catalysed by 3-oxoacyl-[acyl-carrier protein] reductase: BB562_03975, BB562_09115.
(4) 3-Hydroxyglutaryl-[acp] methyl ester => Enoylglutaryl-[acp] methyl ester. 3-Hydroxyglutaryl-[acp] methyl ester <=> Enoylglutaryl-[acp] methyl ester + H2O (R10117, EC 4.2.1.59). Catalysed by 3-hydroxyacyl-[acyl-carrier-protein] dehydratase: BB562_09100, BB562_09135.
(5) Enoylglutaryl-[acp] methyl ester => Glutaryl-[acp] methyl ester. Enoylglutaryl-[acp] methyl ester + NADPH + H+ <=> Glutaryl-[acp] methyl ester + NADP+ (R10118, EC 1.3.1.10). Catalysed by enoyl-[acyl-carrier protein] reductase I: BB562_09080.
(6) Glutaryl-[acp] methyl ester => 3-Ketopimeloyl-[acp] methyl ester. Glutaryl-[acp] methyl ester + Malonyl-[acyl-carrier protein] <=> 3-Ketopimeloyl-[acp] methyl ester + CO2 + Acyl-carrier protein (R10119, EC 2.3.1.179). Catalysed by 3-oxoacyl-[acyl-carrier-protein] synthase II: BB562_09110.
(7) 3-Ketopimeloyl-[acp] methyl ester => 3-Hydroxypimeloyl-[acp] methyl ester. 3-Ketopimeloyl-[acp] methyl ester + NADPH + H+ <=> 3-Hydroxypimeloyl-[acp] methyl ester + NADP+ (R10120, EC 1.1.1.100). Catalysed by 3-oxoacyl-[acyl-carrier protein] reductase: BB562_03975, BB562_09115.
(8) 3-Hydroxypimeloyl-[acp] methyl ester => Enoylpimeloyl-[acp] methyl ester. 3-Hydroxypimeloyl-[acp] methyl ester <=> Enoylpimeloyl-[acp] methyl ester + H2O (R10121, EC 4.2.1.59). Catalysed by 3-hydroxyacyl-[acyl-carrier-protein] dehydratase: BB562_09100, BB562_09135.
(9) Enoylpimeloyl-[acp] methyl ester => Pimeloyl-[acyl-carrier protein] methyl ester. Enoylpimeloyl-[acp] methyl ester + NADPH + H+ <=> Pimeloyl-[acyl-carrier protein] methyl ester + NADP+ (R10122, EC 1.3.1.10). Catalysed by enoyl-[acyl-carrier protein] reductase I: BB562_09080.
(10) Pimeloyl-[acyl-carrier protein] methyl ester => Pimeloyl-[acyl-carrier protein]. Reaction R09725. No gene is listed for this step.

Further reactions
  Biotin => Biotinyl-5'-AMP. ATP + Biotin <=> Diphosphate + Biotinyl-5'-AMP (R01074, EC 6.3.4.15). Catalysed by BirA family transcriptional regulator, biotin operon repressor / biotin---[acetyl-CoA-carboxylase] ligase: BB562_12820.
  Biotinyl-5'-AMP => Holo-[carboxylase]. Biotinyl-5'-AMP + Apo-[carboxylase] <=> AMP + Holo-[carboxylase] (R05145, EC 6.3.4.15). Catalysed by BirA family transcriptional regulator, biotin operon repressor / biotin---[acetyl-CoA-carboxylase] ligase: BB562_12820.
